Organism: Flavilitoribacter nigricans DSM 23189 = NBRC 102662. Proteins placed by automatic annotation (unreviewed entries).

Sub-pathway: protoheme from protoporphyrin-IX
Step 1 of 1: protoporphyrin ferrochelatase (EC 4.98.1.1); coproporphyrin ferrochelatase (EC 4.99.1.9). Genes: hemH (CRP01_23225, A0A2D0N6G0)
  heme b + 2 H(+) = protoporphyrin IX + Fe(2+) [RHEA:22584]
  Fe-coproporphyrin III + 2 H(+) = coproporphyrin III + Fe(2+) [RHEA:49572]

Pathway: protoheme biosynthesis (porphyrin-containing compound metabolism) in Flavilitoribacter nigricans DSM 23189 = NBRC 102662.
